Pathway: Glycolysis / Gluconeogenesis - Novosphingobium sp. PP1Y
KEGG pathway npp00010
Organism: Novosphingobium sp. PP1Y (Prokaryotes > Bacteria > Alphaproteobacteria > Novosphingobium)
Projected from a reference pathway through KEGG orthologs, so not all of it need apply to this organism.
Class: Metabolism > Carbohydrate metabolism

Glycolysis is the process of converting glucose into pyruvate and generating small amounts of ATP (energy) and NADH (reducing power). It is a central pathway that produces important precursor metabolites: six-carbon compounds of glucose-6P and fructose-6P and three-carbon compounds of glycerone-P, glyceraldehyde-3P, glycerate-3P, phosphoenolpyruvate, and pyruvate. Acetyl-CoA, another important precursor metabolite, is produced by oxidative decarboxylation of pyruvate. When the enzyme genes of this pathway are examined in completely sequenced genomes, the reaction steps of three-carbon compounds from glycerone-P to pyruvate form a conserved core module, which is found in almost all organisms and which sometimes contains operon structures in bacterial genomes. Gluconeogenesis is a synthesis pathway of glucose from noncarbohydrate precursors. It is essentially a reversal of glycolysis with minor variations of alternative paths.

[Glycolysis (Embden-Meyerhof pathway), glucose => pyruvate (module M00001, complete in this genome)]
(1) alpha-D-Glucose => alpha-D-Glucose 6-phosphate. ATP + alpha-D-Glucose <=> ADP + alpha-D-Glucose 6-phosphate (R01786, EC 2.7.1.2). Catalysed by glucokinase: PP1Y_AT6927.
(2) alpha-D-Glucose 6-phosphate <=> D-Fructose 6-phosphate (R13199, EC 5.3.1.9). Catalysed by glucose-6-phosphate isomerase: PP1Y_AT29797.
(3) D-Fructose 6-phosphate => D-Fructose 1,6-bisphosphate. ATP + D-Fructose 6-phosphate <=> ADP + D-Fructose 1,6-bisphosphate (R00756, EC 2.7.1.11). Catalysed by 6-phosphofructokinase 2: PP1Y_AT18091, PP1Y_AT24049.
(4) D-Fructose 1,6-bisphosphate <=> Glycerone phosphate + D-Glyceraldehyde 3-phosphate (R01068, EC 4.1.2.13). Catalysed by fructose-bisphosphate aldolase, class I: PP1Y_AT28733.
(5) Glycerone phosphate <=> D-Glyceraldehyde 3-phosphate. D-Glyceraldehyde 3-phosphate <=> Glycerone phosphate (R01015, EC 5.3.1.1). Catalysed by triosephosphate isomerase (TIM): PP1Y_AT27062.
(6) D-Glyceraldehyde 3-phosphate <=> 3-Phospho-D-glyceroyl phosphate. D-Glyceraldehyde 3-phosphate + Orthophosphate + NAD+ <=> 3-Phospho-D-glyceroyl phosphate + NADH + H+ (R01061, EC 1.2.1.12, 1.2.1.59). Catalysed by glyceraldehyde 3-phosphate dehydrogenase (phosphorylating): PP1Y_AT28765; glyceraldehyde-3-phosphate dehydrogenase (NAD(P)+) (phosphorylating): PP1Y_AT23129. Alternatively: D-Glyceraldehyde 3-phosphate + Orthophosphate + NADP+ <=> 3-Phospho-D-glyceroyl phosphate + NADPH + H+ (R01063, EC 1.2.1.59). Catalysed by glyceraldehyde-3-phosphate dehydrogenase (NAD(P)+) (phosphorylating): PP1Y_AT23129.
(7) 3-Phospho-D-glyceroyl phosphate <=> 3-Phospho-D-glycerate. ATP + 3-Phospho-D-glycerate <=> ADP + 3-Phospho-D-glyceroyl phosphate (R01512, EC 2.7.2.3). Catalysed by phosphoglycerate kinase: PP1Y_AT22937, PP1Y_AT28745.
(8) 3-Phospho-D-glycerate <=> 2-Phospho-D-glycerate. 2-Phospho-D-glycerate <=> 3-Phospho-D-glycerate (R01518, EC 5.4.2.11). Catalysed by 2,3-bisphosphoglycerate-dependent phosphoglycerate mutase: PP1Y_AT710.
(9) 2-Phospho-D-glycerate <=> Phosphoenolpyruvate. 2-Phospho-D-glycerate <=> Phosphoenolpyruvate + H2O (R00658, EC 4.2.1.11). Catalysed by enolase 1/2/3: PP1Y_AT24969.
(10) Phosphoenolpyruvate => Pyruvate. ATP + Pyruvate <=> ADP + Phosphoenolpyruvate (R00200, EC 2.7.1.40). Catalysed by pyruvate kinase: PP1Y_AT35211.

[Gluconeogenesis, oxaloacetate => fructose-6P (module M00003, complete in this genome)]
(1) Oxaloacetate => Phosphoenolpyruvate. ATP + Oxaloacetate <=> ADP + Phosphoenolpyruvate + CO2 (R00341, EC 4.1.1.49). Catalysed by phosphoenolpyruvate carboxykinase (ATP): PP1Y_AT28221.
(2) Phosphoenolpyruvate <=> 2-Phospho-D-glycerate. Reaction R00658 (PP1Y_AT24969), as in step 9 of module M00001.
(3) 2-Phospho-D-glycerate <=> 3-Phospho-D-glycerate. Reaction R01518 (PP1Y_AT710), as in step 8 of module M00001.
(4) 3-Phospho-D-glycerate <=> 3-Phospho-D-glyceroyl phosphate. Reaction R01512 (PP1Y_AT22937, PP1Y_AT28745), as in step 7 of module M00001.
(5) 3-Phospho-D-glyceroyl phosphate <=> D-Glyceraldehyde 3-phosphate. Reaction R01061 (PP1Y_AT28765, PP1Y_AT23129), as in step 6 of module M00001. Alternatively: Reaction R01063 (PP1Y_AT23129), as in step 6 of module M00001.
(6) D-Glyceraldehyde 3-phosphate <=> Glycerone phosphate. Reaction R01015 (PP1Y_AT27062), as in step 5 of module M00001.
(7) Glycerone phosphate + D-Glyceraldehyde 3-phosphate <=> D-Fructose 1,6-bisphosphate. Reaction R01068 (PP1Y_AT28733), as in step 4 of module M00001.
(8) D-Fructose 1,6-bisphosphate => D-Fructose 6-phosphate. D-Fructose 1,6-bisphosphate + H2O <=> D-Fructose 6-phosphate + Orthophosphate (R00762, EC 3.1.3.11). Catalysed by fructose-1,6-bisphosphatase I: PP1Y_Mpl7755; fructose-1,6-bisphosphatase II / sedoheptulose-1,7-bisphosphatase: PP1Y_AT35871.

[Pyruvate oxidation, pyruvate => acetyl-CoA (module M00307, complete in this genome)]
(1) Pyruvate + Thiamin diphosphate => 2-(alpha-Hydroxyethyl)thiamine diphosphate. Pyruvate + Thiamin diphosphate <=> 2-(alpha-Hydroxyethyl)thiamine diphosphate + CO2 (R00014, EC 1.2.4.1). Catalysed by pyruvate dehydrogenase E1 component subunit alpha: PP1Y_AT26309; pyruvate dehydrogenase E1 component subunit beta: PP1Y_AT26298.
(2) 2-(alpha-Hydroxyethyl)thiamine diphosphate + Enzyme N6-(lipoyl)lysine <=> [Dihydrolipoyllysine-residue acetyltransferase] S-acetyldihydrolipoyllysine + Thiamin diphosphate (R03270, EC 1.2.4.1). Catalysed by pyruvate dehydrogenase E1 component subunit alpha: PP1Y_AT26309; pyruvate dehydrogenase E1 component subunit beta: PP1Y_AT26298.
(3) [Dihydrolipoyllysine-residue acetyltransferase] S-acetyldihydrolipoyllysine <=> Acetyl-CoA + Enzyme N6-(dihydrolipoyl)lysine. Acetyl-CoA + Enzyme N6-(dihydrolipoyl)lysine <=> CoA + [Dihydrolipoyllysine-residue acetyltransferase] S-acetyldihydrolipoyllysine (R02569, EC 2.3.1.12). Catalysed by pyruvate dehydrogenase E2 component (dihydrolipoyllysine-residue acetyltransferase): PP1Y_AT13756, PP1Y_AT25743, PP1Y_Mpl5575.
Alternative to steps 1-3: Pyruvate => Acetyl-CoA. Pyruvate + CoA + NAD+ <=> Acetyl-CoA + CO2 + NADH + H+ (R00209, EC 1.2.1.104). Catalysed by pyruvate dehydrogenase E1 component subunit alpha: PP1Y_AT26309; pyruvate dehydrogenase E1 component subunit beta: PP1Y_AT26298; dihydrolipoyl dehydrogenase: PP1Y_AT17260, PP1Y_AT25757; pyruvate dehydrogenase E2 component (dihydrolipoyllysine-residue acetyltransferase): PP1Y_AT13756, PP1Y_AT25743, PP1Y_Mpl5575. Alternatively: 2 Reduced ferredoxin + Acetyl-CoA + CO2 + 2 H+ <=> 2 Oxidized ferredoxin + Pyruvate + CoA (R01196, EC 1.2.7.1, 1.2.7.11). Catalysed by 2-oxoglutarate/2-oxoacid ferredoxin oxidoreductase subunit alpha: PP1Y_AT30563; 2-oxoglutarate/2-oxoacid ferredoxin oxidoreductase subunit beta: PP1Y_AT30556; pyruvate-ferredoxin/flavodoxin oxidoreductase: PP1Y_AT22962. Alternatively: Pyruvate + CoA + Oxidized flavodoxin <=> Acetyl-CoA + CO2 + Reduced flavodoxin (R10866, EC 1.2.8.1). Catalysed by pyruvate-ferredoxin/flavodoxin oxidoreductase: PP1Y_AT22962.
(4) Enzyme N6-(dihydrolipoyl)lysine <=> Enzyme N6-(lipoyl)lysine. Enzyme N6-(dihydrolipoyl)lysine + NAD+ <=> Enzyme N6-(lipoyl)lysine + NADH + H+ (R07618, EC 1.8.1.4). Catalysed by dihydrolipoyl dehydrogenase: PP1Y_AT17260, PP1Y_AT25757.

[Further reactions]
alpha-D-Glucose <=> beta-D-Glucose (R01602, EC 5.1.3.3). Catalysed by aldose 1-epimerase: PP1Y_Mpl1219.
beta-D-Glucose => beta-D-Glucose 6-phosphate. ATP + beta-D-Glucose <=> ADP + beta-D-Glucose 6-phosphate (R01600, EC 2.7.1.2). Catalysed by glucokinase: PP1Y_AT6927.
alpha-D-Glucose 6-phosphate <=> beta-D-Glucose 6-phosphate (R02739, EC 5.3.1.9). Catalysed by glucose-6-phosphate isomerase: PP1Y_AT29797.
alpha-D-Glucose 6-phosphate <=> beta-D-Fructose 6-phosphate (R02740, EC 5.3.1.9). Catalysed by glucose-6-phosphate isomerase: PP1Y_AT29797.
Pyruvate <=> Phosphoenolpyruvate. ATP + Pyruvate + H2O <=> AMP + Phosphoenolpyruvate + Orthophosphate (R00199, EC 2.7.9.2). Catalysed by pyruvate, water dikinase: PP1Y_AT23513.
Pyruvate <=> Phosphoenolpyruvate. ATP + Pyruvate + Orthophosphate <=> AMP + Phosphoenolpyruvate + Diphosphate (R00206, EC 2.7.9.1). Catalysed by pyruvate, orthophosphate dikinase: PP1Y_AT16019, PP1Y_AT25281, PP1Y_AT31098.
Acetyl-CoA => Acetate. ATP + Acetate + CoA <=> ADP + Acetyl-CoA + Orthophosphate (R00229, EC 6.2.1.13). Catalysed by acetate---CoA ligase (ADP-forming): PP1Y_AT13194, PP1Y_Mpl6750.
Acetate => Acetyl-CoA. ATP + Acetate + CoA <=> AMP + Diphosphate + Acetyl-CoA (R00235, EC 6.2.1.1). Catalysed by acetyl-CoA synthetase: PP1Y_AT25829.
Acetaldehyde <=> Acetate. Acetaldehyde + NAD+ + H2O <=> Acetate + NADH + H+ (R00710, EC 1.2.1.3). Catalysed by aldehyde dehydrogenase (NAD+): PP1Y_AT11682, PP1Y_Mpl4225, PP1Y_Mpl6357.
Acetaldehyde <=> Acetate. Acetaldehyde + NADP+ + H2O <=> Acetate + NADPH + H+ (R00711, EC 1.2.1.-). Catalysed by aldehyde dehydrogenase: PP1Y_AT15728, PP1Y_AT31557, PP1Y_AT5672.
Ethanol <=> Acetaldehyde. Ethanol + NADP+ <=> Acetaldehyde + NADPH + H+ (R00746, EC 1.1.1.2). Catalysed by alcohol dehydrogenase (NADP+): PP1Y_Mpl9457.
Ethanol <=> Acetaldehyde. Ethanol + NAD+ <=> Acetaldehyde + NADH + H+ (R00754, EC 1.1.1.1). Catalysed by S-(hydroxymethyl)glutathione dehydrogenase / alcohol dehydrogenase: PP1Y_AT9397, PP1Y_Mpl3283; alcohol dehydrogenase, propanol-preferring: PP1Y_AT22926, PP1Y_AT34984.
D-Glucose 1-phosphate <=> alpha-D-Glucose 6-phosphate (R00959, EC 5.4.2.2). Catalysed by phosphoglucomutase: PP1Y_AT23706, PP1Y_AT30169.
Ethanol <=> Acetaldehyde. Ethanol + 2 Ferricytochrome c <=> 2 Ferrocytochrome c + Acetaldehyde + 2 H+ (R05198, EC 1.1.2.8). Catalysed by alcohol dehydrogenase (cytochrome c): PP1Y_AT5722.
Ethanol => Acetaldehyde. Ethanol + Ubiquinone <=> Acetaldehyde + Ubiquinol (R09479, EC 1.1.5.5). Catalysed by alcohol dehydrogenase (quinone), cytochrome c subunit: PP1Y_Mpl10829.

[Compounds on the reference map, across all species]
Pyruvate; Acetyl-CoA; D-Glucose; Acetate; Oxaloacetate; Thiamin diphosphate; Phosphoenolpyruvate; Acetaldehyde; D-Fructose 6-phosphate; D-Glucose 1-phosphate; Glycerone phosphate; D-Glyceraldehyde 3-phosphate; (S)-Lactate; 3-Phospho-D-glycerate; beta-D-Glucose; 3-Phospho-D-glyceroyl phosphate; alpha-D-Glucose; D-Fructose 1,6-bisphosphate; Ethanol; 2-Phospho-D-glycerate; alpha-D-Glucose 6-phosphate; 2,3-Bisphospho-D-glycerate; beta-D-Glucose 6-phosphate; Salicin; 2-(alpha-Hydroxyethyl)thiamine diphosphate; Arbutin; Arbutin 6-phosphate; Salicin 6-phosphate; Enzyme N6-(lipoyl)lysine; Enzyme N6-(dihydrolipoyl)lysine; [Dihydrolipoyllysine-residue acetyltransferase] S-acetyldihydrolipoyllysine

[Modules complete in this genome]
Glycolysis, core module involving three-carbon compounds (M00002)
Gluconeogenesis, oxaloacetate => fructose-6P (M00003)
Glycolysis (Embden-Meyerhof pathway), glucose => pyruvate (M00001)
Pyruvate oxidation, pyruvate => acetyl-CoA (M00307)

[Related pathways]
Citrate cycle (TCA cycle); Pentose phosphate pathway; Starch and sucrose metabolism; Pyruvate metabolism; Propanoate metabolism; Carbon fixation by Calvin cycle
